One subsystem of EMBL GEMs Pseudovibrio ascidiaceicola DSM 16392, a genome-scale metabolic model of Pseudovibrio ascidiaceicola DSM 16392: 3 reactions and 4 genes.
The model file names no subsystems; reactions are grouped by the subsystem or pathway that their identifiers have in BiGG, VMH, KEGG or MetaCyc, so a group may be only a fragment of its pathway.

- D-Glyceraldehyde + H+ + NADPH -> Glycerol + NADP+ in the cytosol. Alcohol dehydrogenase  glycerol  NADP (EC 1.1.1.72), encoded by WP_093518547.1 or WP_093523525.1.
- ATP + Dihydroxyacetone -> ADP + Dihydroxyacetone phosphate + H+ in the cytosol. Dihydroxyacetone kinase (EC 2.7.1.29), encoded by WP_063309543.1.
- D-Glyceraldehyde + H2O + NAD+ -> (R)-Glycerate + 2 H+ + NADH in the cytosol. D-Glyceraldehyde dehydrogenase (EC 1.2.1.3), encoded by WP_093522511.1.

Genes: WP_093518547.1, WP_093523525.1, WP_063309543.1, WP_093522511.1

Subsystem: Glycerolipid metabolism